Glycolysis in Chitinophaga costaii

Class: Carbohydrate degradation. Proteins placed by automatic annotation (unreviewed entries).

Sub-pathway: D-glyceraldehyde 3-phosphate and glycerone phosphate from D-glucose
Step 2 of 4: glucose-6-phosphate isomerase (EC 5.3.1.9). Genes: pgi (GA0116948_11371, A0A1C4FDI7)
  alpha-D-glucose 6-phosphate = beta-D-fructose 6-phosphate [RHEA:11816]
Step 3 of 4: 6-phosphofructokinase (EC 2.7.1.11). Genes: pfkA (GA0116948_11762, A0A1C4FV20)
  beta-D-fructose 6-phosphate + ATP = beta-D-fructose 1,6-bisphosphate + ADP + H(+) [RHEA:16109]
Step 4 of 4: fructose-bisphosphate aldolase (EC 4.1.2.13). Genes: GA0116948_1215 (A0A1C4G309)
  beta-D-fructose 1,6-bisphosphate = D-glyceraldehyde 3-phosphate + dihydroxyacetone phosphate [RHEA:14729]

Sub-pathway: D-glyceraldehyde 3-phosphate from glycerone phosphate
Step 1 of 1: triose-phosphate isomerase (EC 5.3.1.1). Genes: tpiA (GA0116948_10792, A0A1C4E4V5)
  D-glyceraldehyde 3-phosphate = dihydroxyacetone phosphate [RHEA:18585]

Sub-pathway: pyruvate from D-glyceraldehyde 3-phosphate
Step 2 of 5: phosphoglycerate kinase (EC 2.7.2.3). Genes: pgk (GA0116948_11129, A0A1C4F1S8)
  (2R)-3-phosphoglycerate + ATP = (2R)-3-phospho-glyceroyl phosphate + ADP [RHEA:14801]
Step 3 of 5: phosphoglycerate mutase (2,3-diphosphoglycerate-dependent) (EC 5.4.2.11); phosphoglycerate mutase (2,3-diphosphoglycerate-independent) (EC 5.4.2.12). Genes: gpmI (GA0116948_102418, A0A1C4B4R1), gpmA (GA0116948_104223, A0A1C4CP36)
  (2R)-2-phosphoglycerate = (2R)-3-phosphoglycerate [RHEA:15901]
Step 4 of 5: phosphopyruvate hydratase (EC 4.2.1.11). Genes: eno (GA0116948_112114, A0A1C4F907)
  (2R)-2-phosphoglycerate = phosphoenolpyruvate + H2O [RHEA:10164]
Step 5 of 5: pyruvate kinase (EC 2.7.1.40). Genes: GA0116948_11763 (A0A1C4FVI6)
  pyruvate + ATP = phosphoenolpyruvate + ADP + H(+) [RHEA:18157]
